Biotin metabolism - Bombiscardovia apis
KEGG pathway bapk00780
Organism: Bombiscardovia apis (Prokaryotes > Bacteria > Actinomycetota > Bombiscardovia)
Derived from the reference map by orthology, which does not show that the pathway is active here.
Only part of this genome's gene assignments is listed here.
Class: Metabolism > Metabolism of cofactors and vitamins

Biotin (vitamin H or vitamin B7) is the essential cofactor of biotin-dependent carboxylases, such as pyruvate carboxylase and acetyl-CoA carboxylase. Mammals cannot synthesize biotin, while in bacteria, fungi, and plants it is synthesized from pimelate thioester through different pathways. In E. coli and many organisms, pimelate thioester is derived from malonyl-ACP. The pathway starts with the methylation to malonyl-ACP methyl ester, followed by the fatty acid chain elongation cycle to form pimeloyl-ACP methyl ester, which is then demethylated to form pimeloyl-ACP. Pimeloyl-ACP is converted to biotin through the final four steps in the biotin bicyclic ring assembly, which are conserved among biotin-producing organisms. In B. subtilis, biotin is derived from pimeloyl-ACP formed by oxidative cleavage of long-chain acyl-ACPs. Some bacteria synthesize biotin from pimeloyl-CoA derived from pimelate. Biotin is covalently attached to biotin-dependent carboxylase by biotin protein ligase, also known as holocarboxylase synthase in mammals, to form an active holocarboxylase. After degradation of the biotinylated carboxylase into biocytin, it is further degraded by biotinidase to release free biotin, which is recycled in holocarboxylase synthesis. Biotin is catabolized by beta-oxidation of the valeric acid side chain or oxidation of sulfur in the heterocyclic ring.

Reactions
* Biotin => Biotinyl-5'-AMP. ATP + Biotin <=> Diphosphate + Biotinyl-5'-AMP (R01074, EC 6.3.4.15). Catalysed by BirA family transcriptional regulator, biotin operon repressor / biotin---[acetyl-CoA-carboxylase] ligase: KIMH_13950.
* Biotinyl-5'-AMP => Holo-[carboxylase]. Biotinyl-5'-AMP + Apo-[carboxylase] <=> AMP + Holo-[carboxylase] (R05145, EC 6.3.4.15). Catalysed by BirA family transcriptional regulator, biotin operon repressor / biotin---[acetyl-CoA-carboxylase] ligase: KIMH_13950.
